LPERR06G12840 targets
Leersia perrieri, PlantRegMap

Method: promoter scan with the factor's binding motif, no further support

Genes with the motif in their promoter (215):
EPlLPEG00000000253, EPlLPEG00000000302, EPlLPEG00000000801, EPlLPEG00000001194, EPlLPEG00000001337, EPlLPEG00000001351, EPlLPEG00000001909, EPlLPEG00000001974, LPERR01G03200, LPERR01G03380, LPERR01G03390, LPERR01G03400, LPERR01G03410, LPERR01G04150, LPERR01G05860, LPERR01G10220, LPERR01G11040, LPERR01G12110, LPERR01G13430, LPERR01G13870, LPERR01G14300, LPERR01G15140, LPERR01G15930, LPERR01G17770, LPERR01G17910,
LPERR01G19990, LPERR01G20140, LPERR01G22660, LPERR01G22880, LPERR01G27100, LPERR01G28260, LPERR01G29840, LPERR01G33450, LPERR01G37400, LPERR01G39670, LPERR01G39680, LPERR01G40140, LPERR02G00820, LPERR02G03240, LPERR02G03250, LPERR02G04260, LPERR02G04720, LPERR02G05030, LPERR02G05110, LPERR02G06210, LPERR02G07360, LPERR02G07370, LPERR02G07410, LPERR02G09110, LPERR02G13370,
LPERR02G14040, LPERR02G14750, LPERR02G14820, LPERR02G16340, LPERR02G16560, LPERR02G17210, LPERR02G18260, LPERR02G23750, LPERR02G26980, LPERR02G27400, LPERR02G27410, LPERR02G31190, LPERR02G31790, LPERR03G00400, LPERR03G00780, LPERR03G04920, LPERR03G05510, LPERR03G05680, LPERR03G09110, LPERR03G10180, LPERR03G11360, LPERR03G13570, LPERR03G13580, LPERR03G14240, LPERR03G16140,
LPERR03G17260, LPERR03G18430, LPERR03G19070, LPERR03G19280, LPERR03G19940, LPERR03G19980, LPERR03G21070, LPERR03G21300, LPERR03G21520, LPERR03G23340, LPERR03G25850, LPERR03G28460, LPERR03G28470, LPERR03G29290, LPERR03G31280, LPERR04G02360, LPERR04G02740, LPERR04G03120, LPERR04G03960, LPERR04G04000, LPERR04G05390, LPERR04G06270, LPERR04G07080, LPERR04G10530, LPERR04G12280,
LPERR04G12310, LPERR04G13350, LPERR04G14390, LPERR04G20380, LPERR04G22010, LPERR05G00120, LPERR05G00320, LPERR05G00510, LPERR05G00570, LPERR05G01570, LPERR05G05940, LPERR05G06490, LPERR05G08620, LPERR05G09350, LPERR05G09590, LPERR05G09730, LPERR05G13060, LPERR05G14370, LPERR05G15240, LPERR05G19980, LPERR05G19990, LPERR05G20800, LPERR05G21400, LPERR05G22110, LPERR05G23700,
LPERR06G00180, LPERR06G00860, LPERR06G01130, LPERR06G02540, LPERR06G06250, LPERR06G06940, LPERR06G07460, LPERR06G07560, LPERR06G08090, LPERR06G09790, LPERR06G17440, LPERR06G18120, LPERR06G20990, LPERR06G21000, LPERR06G21300, LPERR06G21410, LPERR07G01200, LPERR07G04090, LPERR07G04520, LPERR07G04700, LPERR07G05200, LPERR07G05450, LPERR07G07560, LPERR07G08010, LPERR07G08490,
LPERR07G08630, LPERR07G09130, LPERR07G09430, LPERR07G10650, LPERR07G11680, LPERR07G12490, LPERR07G14910, LPERR07G15320, LPERR07G18200, LPERR07G19120, LPERR07G21190, LPERR07G23450, LPERR08G00140, LPERR08G01230, LPERR08G01400, LPERR08G07120, LPERR08G10960, LPERR08G12460, LPERR08G16190, LPERR08G16550, LPERR09G03310, LPERR09G04060, LPERR09G08460, LPERR09G09300, LPERR09G13890,
LPERR09G13950, LPERR09G14670, LPERR09G14810, LPERR10G00940, LPERR10G01210, LPERR10G04480, LPERR10G05160, LPERR10G08150, LPERR10G09030, LPERR10G09880, LPERR10G11450, LPERR10G15060, LPERR11G01340, LPERR11G06600, LPERR11G08080, LPERR11G10100, LPERR11G10210, LPERR11G10370, LPERR11G10610, LPERR11G11100, LPERR11G12030, LPERR11G14090, LPERR11G15700, LPERR11G16130, LPERR11G16140,
LPERR11G16790, LPERR11G16910, LPERR11G16920, LPERR11G18050, LPERR12G03380, LPERR12G06060, LPERR12G07110, LPERR12G08090, LPERR12G10780, LPERR12G11590, LPERR12G15410, LPERR12G15980, LPERR12G16240, LPERR12G16250, LPERR12G16970
